Glutathione metabolism - Cucurbita moschata (crookneck pumpkin)
KEGG pathway cmos00480
Organism: Cucurbita moschata (crookneck pumpkin) (Eukaryotes > Plants > Eudicots > Cucumber family)
Derived from the reference map by orthology, which does not show that the pathway is active here.
Class: Metabolism > Metabolism of other amino acids

[Glutathione biosynthesis, glutamate => glutathione (module M00118, complete in this genome)]
1. L-Glutamate => gamma-L-Glutamyl-L-cysteine. ATP + L-Glutamate + L-Cysteine <=> ADP + Orthophosphate + gamma-L-Glutamyl-L-cysteine (R00894, EC 6.3.2.2). Catalysed by glutamate---cysteine ligase: 111435744, 111459165.
2. gamma-L-Glutamyl-L-cysteine => Glutathione. ATP + gamma-L-Glutamyl-L-cysteine + Glycine <=> ADP + Orthophosphate + Glutathione (R00497, EC 6.3.2.3). Catalysed by glutathione synthase: 111454173, 111454174.

[Further reactions]
- gamma-L-Glutamyl-L-cysteine => L-Cysteine + 5-Oxoproline. gamma-L-Glutamyl-L-cysteine <=> 5-Oxoproline + L-Cysteine (R02743, EC 4.3.2.9). Catalysed by gamma-glutamylcyclotransferase, plant: 111462945.
- 5-Oxoproline => L-Glutamate. ATP + 5-Oxoproline + 2 H2O <=> ADP + Orthophosphate + L-Glutamate (R00251, EC 3.5.2.9). Catalysed by 5-oxoprolinase (ATP-hydrolysing): 111431917.
- Glutathione => Glutathione disulfide. Hydrogen peroxide + 2 Glutathione <=> Glutathione disulfide + 2 H2O (R00274, EC 1.11.1.9). Catalysed by glutathione peroxidase: 111435657, 111439154.
- Glutathione => Cys-Gly + L-Glutamate. Glutathione + H2O <=> Cys-Gly + L-Glutamate (R00494, EC 3.4.19.13). Catalysed by gamma-glutamyltranspeptidase / glutathione hydrolase / leukotriene-C4 hydrolase: 111450289, 111463200.
- Cys-Gly => Glycine + L-Cysteine. Cys-Gly + H2O <=> L-Cysteine + Glycine (R00899, EC 3.4.11.2). Catalysed by aminopeptidase N: 111435691.
- Glutathione <=> Glutathione disulfide. Dehydroascorbate + 2 Glutathione <=> Glutathione disulfide + Ascorbate (R01108, EC 1.8.5.1). Catalysed by glutathione dehydrogenase/transferase: 111442357, 111448000, 111448001, 111458209.
- Glutathione + L-Amino acid => (5-L-Glutamyl)-L-amino acid + Cys-Gly. Glutathione + L-Amino acid <=> Cys-Gly + (5-L-Glutamyl)-L-amino acid (R01262, EC 2.3.2.2). Catalysed by gamma-glutamyltranspeptidase / glutathione hydrolase / leukotriene-C4 hydrolase: 111450289, 111463200.
- (5-L-Glutamyl)-L-amino acid <=> 5-Oxoproline + L-Amino acid (R03749, EC 4.3.2.9). Catalysed by gamma-glutamylcyclotransferase, plant: 111462945.
- RX + Glutathione => R-S-Glutathione. RX + Glutathione <=> Halide + R-S-Glutathione (R03522, EC 2.5.1.18). Catalysed by glutathione S-transferase: 111431368, 111431369, 111431835, 111431847, 111431849, 111432017, 111435176, 111435825, 111437553, 111437666, 111438219, 111438220, 111445064, 111447003, 111447280, 111447281, 111447282, 111447283, 111447840, 111447903, 111448976, 111449063, 111449798, 111453233, 111453309, 111453724, 111453725, 111454339, 111456252, 111458219, 111460651, 111460942, 111462083; glutathione dehydrogenase/transferase: 111442357, 111448000, 111448001, 111458209.
- R-S-Glutathione => R-S-Cysteinylglycine + L-Glutamate. R-S-Glutathione + H2O <=> R-S-Cysteinylglycine + L-Glutamate (R03916, EC 2.3.2.2). Catalysed by gamma-glutamyltranspeptidase / glutathione hydrolase / leukotriene-C4 hydrolase: 111450289, 111463200.
- R-S-Cysteinylglycine => S-Substituted L-cysteine + Glycine. R-S-Cysteinylglycine + H2O <=> S-Substituted L-cysteine + Glycine (R04951, EC 3.4.11.2). Catalysed by aminopeptidase N: 111435691.
- Glutathione => Glutathione disulfide. 2 Glutathione + ROOH <=> Glutathione disulfide + H2O + ROH (R12578, EC 1.11.1.27). Catalysed by peroxiredoxin 6: 111464561.
- Tryparedoxin => Tryparedoxin disulfide. 2'-Deoxyribonucleoside diphosphate + Tryparedoxin disulfide + H2O <=> Ribonucleoside diphosphate + Tryparedoxin (R08363, EC 1.17.4.1). Catalysed by ribonucleoside-diphosphate reductase subunit M1: 111452947, 111452987, 111463501; ribonucleoside-diphosphate reductase subunit M2: 111442318, 111445088.
- Trypanothione => Trypanothione disulfide. 2'-Deoxyribonucleoside diphosphate + Trypanothione disulfide + H2O <=> Ribonucleoside diphosphate + Trypanothione (R08364, EC 1.17.4.1). Catalysed by ribonucleoside-diphosphate reductase subunit M1: 111452947, 111452987, 111463501; ribonucleoside-diphosphate reductase subunit M2: 111442318, 111445088.
- NADP+ => NADPH. Isocitrate + NADP+ <=> 2-Oxoglutarate + CO2 + NADPH + H+ (R00267, EC 1.1.1.42). Catalysed by isocitrate dehydrogenase: 111444771, 111457689, 111463463.
- NADP+ => NADPH. 6-Phospho-D-gluconate + NADP+ <=> D-Ribulose 5-phosphate + CO2 + NADPH + H+ (R01528, EC 1.1.1.44). Catalysed by 6-phosphogluconate dehydrogenase: 111437529, 111444702, 111447166, 111452029, 111459563.
- NADP+ => NADPH. beta-D-Glucose 6-phosphate + NADP+ <=> D-Glucono-1,5-lactone 6-phosphate + NADPH + H+ (R02736, EC 1.1.1.363, 1.1.1.49). Catalysed by glucose-6-phosphate 1-dehydrogenase: 111435170, 111435551, 111439880, 111450310.
- Ascorbate => Dehydroascorbate. Ascorbate + Hydrogen peroxide <=> Dehydroascorbate + 2 H2O (R00644, EC 1.11.1.11). Catalysed by L-ascorbate peroxidase: 111435312, 111445585, 111445914, 111448698, 111451461, 111452295, 111453891, 111454238, 111455146, 111458967, 111464664.
- L-Ornithine => Putrescine. L-Ornithine <=> Putrescine + CO2 (R00670, EC 4.1.1.17). Catalysed by ornithine decarboxylase: 111454396, 111454516.
- Putrescine => Spermidine. S-Adenosylmethioninamine + Putrescine <=> 5'-Methylthioadenosine + Spermidine (R01920, EC 2.5.1.16). Catalysed by spermidine synthase: 111429923, 111431452, 111449258, 111449832, 111458321, 111459343.
- Cadaverine => Aminopropylcadaverine. S-Adenosylmethioninamine + Cadaverine <=> 5'-Methylthioadenosine + Aminopropylcadaverine (R08359, EC 2.5.1.16). Catalysed by spermidine synthase: 111429923, 111431452, 111449258, 111449832, 111458321, 111459343.

[Modules complete in this genome]
- Glutathione biosynthesis, glutamate => glutathione (M00118)
